EMBL GEMs Bartonella tamiae Th307: Pyruvate metabolism
Organism: Bartonella tamiae Th307
7 reactions and 5 genes.
The model file names no subsystems; reactions are grouped by the subsystem or pathway that their identifiers have in BiGG, VMH, KEGG or MetaCyc, so a group may be only a fragment of its pathway.

1. Acetyl-CoA synthetase (ACS), EC 6.2.1.1
   Acetate + ATP + CoA → Acetyl-CoA + AMP + Diphosphate  (cytosol)
   Genes: WP_008037559.1

2. Succinyl-CoA:acetate CoA transferase (SUCOAACTr), EC 2.8.3.18
   Acetate + Succinyl-CoA ⇌ Acetyl-CoA + Succinate  (cytosol)
   Genes: WP_008038625.1

3. Alcohol dehydrogenase (ethanol) (ALCD2x), EC 1.1.1.71
   Ethanol + NAD+ ⇌ Acetaldehyde + H+ + NADH  (cytosol)
   Genes: WP_008038166.1 or WP_008040575.1

4. Aldose reductase (acetol) (ALR3)
   Acetol + H+ + NADPH → (S)-Propane-1,2-diol + NADP+  (cytosol)

5. Lactate racemase (LacR), EC 5.1.2.1
   L-Lactate ⇌ D-Lactate  (cytosol)

6. D-Lactaldehyde NAD+ oxidoreductase (glutathione-formylating) (LALDO)
   Reduced glutathione + D-Lactaldehyde + NAD+ ⇌ H+ + (R)-S-Lactoylglutathione + NADH  (cytosol)
   Genes: WP_008038166.1

7. Oxaloacetate decarboxylase (OAADC), EC 4.1.1.3
   H+ + Oxaloacetate → CO2 + Pyruvate  (cytosol)
   Genes: WP_008040581.1

Genes: WP_008037559.1, WP_008038166.1, WP_008040575.1, WP_008040581.1, WP_008038625.1